MapMan bin: Coenzyme metabolism > iron-sulfur cluster assembly machinery > mitochondrial ISC system > transfer phase > assembly factor (INDL)
Species: Brassica oleracea
Database: MapMan bin assignment (PLAZA 5.0)
Identifier: 7.11.2.2.3
Parent bin: Coenzyme metabolism > iron-sulfur cluster assembly machinery > mitochondrial ISC system > transfer phase

Genes assigned to this bin (2):
- BolC1t01323H
- BolC3t20487H
